# Photosynthesis > photophosphorylation > photosystem II > assembly > assembly factor (TerC)

Organism: Amborella trichopoda
Source: MapMan bin assignment (PLAZA 5.0)

Genes assigned to this bin (1):
- ATR0594G051

Identifier: 1.1.1.3.17
Parent bin: Photosynthesis > photophosphorylation > photosystem II > assembly
